Protoheme biosynthesis in Aeromicrobium piscarium

Class: Porphyrin-containing compound metabolism. Proteins placed by automatic annotation (unreviewed entries).

Member: coproporphyrinogen III oxidase (coproporphyrin-forming) (EC 1.3.3.15). Genes: hemG (FNM00_09705, A0A554SA01)
  coproporphyrinogen III + 3 O2 = coproporphyrin III + 3 H2O2 [RHEA:43436]
